A KEGG organism pathway
Organism: Pseudaeromonas aegiceratis (Prokaryotes > Bacteria > other Gammaproteobacteria > Pseudaeromonas)
Genes are placed on KEGG's reference pathway by orthology. The organism may not use every step.

## Reactions
* L-Leucine <=> 4-Methyl-2-oxopentanoate. L-Leucine + 2-Oxoglutarate <=> 4-Methyl-2-oxopentanoate + L-Glutamate (R01090, EC 2.6.1.42). Catalysed by branched-chain amino acid aminotransferase: ABHF91_00185.
* Enzyme N6-(dihydrolipoyl)lysine => Enzyme N6-(lipoyl)lysine. Enzyme N6-(dihydrolipoyl)lysine + NAD+ <=> Enzyme N6-(lipoyl)lysine + NADH + H+ (R07618, EC 1.8.1.4). Catalysed by dihydrolipoyl dehydrogenase: lpdA (ABHF91_09630), lpdA (ABHF91_15245).
* 2-Methylbut-2-enoyl-CoA => (2S,3S)-3-Hydroxy-2-methylbutanoyl-CoA. (2S,3S)-3-Hydroxy-2-methylbutanoyl-CoA <=> 2-Methylbut-2-enoyl-CoA + H2O (R04204, EC 4.2.1.17). Catalysed by 3-hydroxyacyl-CoA dehydrogenase / enoyl-CoA hydratase / 3-hydroxybutyryl-CoA epimerase: ABHF91_09820; 3-hydroxyacyl-CoA dehydrogenase / enoyl-CoA hydratase / 3-hydroxybutyryl-CoA epimerase / enoyl-CoA isomerase: ABHF91_00095.
* (2S,3S)-3-Hydroxy-2-methylbutanoyl-CoA <=> 2-Methylacetoacetyl-CoA. (2S,3S)-3-Hydroxy-2-methylbutanoyl-CoA + NAD+ <=> 2-Methylacetoacetyl-CoA + NADH + H+ (R04203, EC 1.1.1.35). Catalysed by 3-hydroxyacyl-CoA dehydrogenase / enoyl-CoA hydratase / 3-hydroxybutyryl-CoA epimerase: ABHF91_09820; 3-hydroxyacyl-CoA dehydrogenase / enoyl-CoA hydratase / 3-hydroxybutyryl-CoA epimerase / enoyl-CoA isomerase: ABHF91_00095.
* 2-Methylacetoacetyl-CoA => Propanoyl-CoA + Acetyl-CoA. Propanoyl-CoA + Acetyl-CoA <=> CoA + 2-Methylacetoacetyl-CoA (R00927, EC 2.3.1.16). Catalysed by acetyl-CoA acyltransferase: fadA (ABHF91_00090), fadI (ABHF91_09825).
* Acetyl-CoA <=> Acetoacetyl-CoA. 2 Acetyl-CoA <=> CoA + Acetoacetyl-CoA (R00238, EC 2.3.1.16). Catalysed by acetyl-CoA acyltransferase: fadA, fadI.
* 2-Methylprop-2-enoyl-CoA => (S)-3-Hydroxyisobutyryl-CoA. 2-Methylprop-2-enoyl-CoA + H2O <=> (S)-3-Hydroxyisobutyryl-CoA (R04224, EC 4.2.1.17). Catalysed by 3-hydroxyacyl-CoA dehydrogenase / enoyl-CoA hydratase / 3-hydroxybutyryl-CoA epimerase: ABHF91_09820; 3-hydroxyacyl-CoA dehydrogenase / enoyl-CoA hydratase / 3-hydroxybutyryl-CoA epimerase / enoyl-CoA isomerase: ABHF91_00095.
* 3-Methylcrotonyl-CoA <=> 3-Hydroxyisovaleryl-CoA. 3-Hydroxyisovaleryl-CoA <=> 3-Methylcrotonyl-CoA + H2O (R04137, EC 4.2.1.17). Catalysed by 3-hydroxyacyl-CoA dehydrogenase / enoyl-CoA hydratase / 3-hydroxybutyryl-CoA epimerase: ABHF91_09820; 3-hydroxyacyl-CoA dehydrogenase / enoyl-CoA hydratase / 3-hydroxybutyryl-CoA epimerase / enoyl-CoA isomerase: ABHF91_00095.
* L-Valine <=> 3-Methyl-2-oxobutanoic acid. L-Valine + 2-Oxoglutarate <=> 3-Methyl-2-oxobutanoic acid + L-Glutamate (R01214, EC 2.6.1.42). Catalysed by branched-chain amino acid aminotransferase: ABHF91_00185.
* L-Isoleucine <=> (S)-3-Methyl-2-oxopentanoic acid. L-Isoleucine + 2-Oxoglutarate <=> (S)-3-Methyl-2-oxopentanoic acid + L-Glutamate (R02199, EC 2.6.1.42). Catalysed by branched-chain amino acid aminotransferase: ABHF91_00185.
* L-3-Aminoisobutanoate <=> (S)-Methylmalonate semialdehyde. L-3-Aminoisobutanoate + 2-Oxoglutarate <=> (S)-Methylmalonate semialdehyde + L-Glutamate (R04188, EC 2.6.1.22). Catalysed by 4-aminobutyrate aminotransferase / (S)-3-amino-2-methylpropionate transaminase / 5-aminovalerate transaminase: gabT (ABHF91_16775).

Name of this pathway: Valine, leucine and isoleucine degradation - Pseudaeromonas aegiceratis
KEGG pathway pagi00280
Class: Metabolism > Amino acid metabolism
